Arginine and proline metabolism in Bifidobacterium boum DSM 20432
Subsystem of AGORA2 Bifidobacterium boum DSM 20432, a genome-scale metabolic model of Bifidobacterium boum DSM 20432, version 2.01. It holds 19 reactions and 20 genes.

reaction | equation | compartment | EC | gene rule | PMID
N-acetylornithine carbamoyltransferase | N(2)-acetyl-L-ornithine + Carbamoyl phosphate => N-Acetyl-L-citrulline + hydrogenphosphate | cytosol | 2.1.3.9 | g.239935.CDS.901 | -
acetylornithine transaminase | N(2)-acetyl-L-ornithine + 2-Oxoglutarate <=> 2-acetamido-5-oxopentanoate + L-glutamate | cytosol | 2.6.1.11 | g.239935.CDS.1005 | -
glutamate 5-kinase | ATP + L-glutamate => ADP + L-Glutamate 5-phosphate | cytosol | 2.7.2.11 | g.239935.CDS.1723 | -
Glutamate-5-semialdehyde dehydrogenase, reversible | L-Glutamate 5-phosphate + proton + Nicotinamide adenine dinucleotide phosphate - reduced <=> L-Glutamate 5-semialdehyde + Nicotinamide adenine dinucleotide phosphate + hydrogenphosphate | cytosol | 1.2.1.41 | g.239935.CDS.1549 | -
ornithine transacetylase | N(2)-acetyl-L-ornithine + L-glutamate <=> N-acetyl-L-glutamate(2-) + Ornithine | cytosol | 2.3.1.35 | g.239935.CDS.1572 | -
acetylglutamate kinase | N-acetyl-L-glutamate(2-) + ATP => N-acetyl-L-gamma-glutamyl phosphate(3-) + ADP | cytosol | 2.7.2.8 | g.239935.CDS.1718 or g.239935.CDS.1718 | -
putative succinylornthine synthesis (hypothetical reaction) | Ornithine + Succinate => Water + N2-Succinyl-L-ornithine | cytosol | - | - | -
Adenosylmethionine Decarboxylase | S-Adenosyl-L-methionine + proton <=> S-Adenosylmethioninamine + Carbon dioxide | cytosol | 4.1.1.50 | - | -
allophanate hydrolase | Allophanate + Water + 3 proton => 2 Carbon dioxide + 2 Ammonium | cytosol | 3.5.1.54 | g.239935.CDS.543 or (g.239935.CDS.1151 and g.239935.CDS.1151) | -
L-Erythro-4-Hydroxyglutamate:2-Oxoglutarate Aminotransferase | 2-Oxoglutarate + erythro-4-hydroxy-L-glutamate(1-) => 4-hydroxy-2-oxoglutarate(2-) + L-glutamate | cytosol | 2.6.1.1 | g.239935.CDS.1440 or g.239935.CDS.305 or g.239935.CDS.1094 or g.239935.CDS.1319 or g.239935.CDS.376 or g.239935.CDS.847 or g.239935.CDS.1064 | -
gamma-glutamyl-gamma aminobutyric acid dehydrogenase | gamma-glutamyl-gamma-butyraldehyde + Water + Nicotinamide adenine dinucleotide phosphate <=> gamma-glutamyl-gamma aminobutyric acid + 2 proton + Nicotinamide adenine dinucleotide phosphate - reduced | cytosol | 1.2.1.- | g.239935.CDS.856 | -
Gamma-glutamyl-gamma aminobutyric acid dehydrogenase, NAD | gamma-glutamyl-gamma-butyraldehyde + Water + Nicotinamide adenine dinucleotide <=> gamma-glutamyl-gamma aminobutyric acid + 2 proton + Nicotinamide adenine dinucleotide - reduced | cytosol | 1.2.1.- | g.239935.CDS.856 | -
methylthioadenosine nucleosidase | 5-Methylthioadenosine + Water => 5-Methylthio-D-ribose + Adenine | cytosol | 3.2.2.16 | (g.239935.CDS.1130 or g.239935.CDS.1423) and (g.239935.CDS.1130 or g.239935.CDS.1423) | -
N-Carbamoylputrescine amidase | Water + 2 proton + N-Carbamoylputrescine => Carbon dioxide + Ammonium + Putrescine | cytosol | 3.5.1.53 | g.239935.CDS.834 | -
carboxyspermidine:NADP+ oxidoreductase | L-Aspartate 4-semialdehyde + Nicotinamide adenine dinucleotide phosphate - reduced + Putrescine <=> Carboxyspermidine + Water + Nicotinamide adenine dinucleotide phosphate | cytosol | 1.5.1.43 | - | -
carboxyspermidine decarboxylase | Carboxyspermidine + 2 proton => Carbon dioxide + Spermidine | cytosol | 4.1.1, 4.1.1.96 | - | -
L-ProlineNADP+ 5-oxidoreductase | Nicotinamide adenine dinucleotide phosphate + L-proline <=> 1-Pyrroline-5-carboxylate + 2 proton + Nicotinamide adenine dinucleotide phosphate - reduced | cytosol | 1.5.1.2 | g.239935.CDS.24 | -
L-ProlineNAD+ 5-Oxidoreductase | Nicotinamide adenine dinucleotide + L-proline => 1-Pyrroline-5-carboxylate + 2 proton + Nicotinamide adenine dinucleotide - reduced | cytosol | 1.5.1.2, 1.5.99.8 | g.239935.CDS.24 | -
N-succinyl-L-citrulline desuccinylase (spontaneous) | Water + N-succinyl-L-citrulline => L-citrulline + proton + Succinate | cytosol | - | - | -

Genes: g.239935.CDS.1718, g.239935.CDS.901, g.239935.CDS.1005, g.239935.CDS.543, g.239935.CDS.1151, g.239935.CDS.1440, g.239935.CDS.305, g.239935.CDS.1094, g.239935.CDS.1319, g.239935.CDS.376, g.239935.CDS.847, g.239935.CDS.1064, g.239935.CDS.1549, g.239935.CDS.856, g.239935.CDS.1723, g.239935.CDS.1130, g.239935.CDS.1423, g.239935.CDS.834, g.239935.CDS.1572, g.239935.CDS.24